One subsystem of EMBL GEMs Herbaspirillum autotrophicum IAM 14942, a genome-scale metabolic model of Herbaspirillum autotrophicum IAM 14942: 3 reactions and 7 genes.
The model file names no subsystems; reactions are grouped by the subsystem or pathway that their identifiers have in BiGG, VMH, KEGG or MetaCyc, so a group may be only a fragment of its pathway.

- Crotonoyl-CoA + H+ + NADH -> Butanoyl-CoA + NAD+ in the cytosol. Acyl-CoA dehydrogenase (butanoyl-CoA) (EC 1.3.99.2), encoded by WP_050460650.1 or WP_050460781.1 or WP_050464252.1 or WP_083438788.1.
- H+ + Trans-Hex-2-enoyl-CoA + NADH -> Hexanoyl-CoA (n-C6:0CoA) + NAD+ in the cytosol. Acyl-CoA dehydrogenase (hexanoyl-CoA) (EC 1.3.1.44), encoded by WP_050460650.1 or WP_050460781.1 or WP_050464252.1 or WP_050464482.1.
- ATP + CoA + Tetradecanoate (n-C14:0) -> AMP + Diphosphate + Tetradecanoyl-CoA (n-C14:0CoA) in the cytosol. Fatty acid  CoA ligase  tetradecanoate, encoded by WP_050465578.1 or WP_083439307.1.

Subsystem: Fatty Acid Degradation